EMBL GEMs Corynebacterium mustelae DSM 45274: Valine, leucine and isoleucine degradation
Organism: Corynebacterium mustelae DSM 45274
3 reactions and 3 genes.
The model file names no subsystems; reactions are grouped by the subsystem or pathway that their identifiers have in BiGG, VMH, KEGG or MetaCyc, so a group may be only a fragment of its pathway.

1. 2 Methylprop 2 enoyl CoA  2 Methylbut 2 enoyl CoA (ECOAH9ir), EC 4.2.1.17
   H2O + Trans-2-Methylbut-2-enoyl-CoA <=> (S)-3-Hydroxy-2-methylbutyryl-CoA  (cytosol)
   Genes: WP_047261527.1

2. 3 hydroxyacyl CoA dehydrogenase  2 Methylacetoacetyl CoA (HACD9), EC 1.1.1.35
   NAD+ + (S)-3-Hydroxy-2-methylbutyryl-CoA <=> H+ + NADH + 2-Methyl-3-acetoacetyl-CoA  (cytosol)
   Genes: WP_047262686.1

3. 2-Methylacetyl-CoA thiolase (MACCOAT), EC 2.3.1.9
   CoA + 2-Methyl-3-acetoacetyl-CoA => Acetyl-CoA + Propanoyl-CoA  (cytosol)
   Genes: WP_047262687.1